Phospholipid metabolism in Brevibacillus invocatus

Class: Lipid metabolism. Proteins placed by automatic annotation (unreviewed entries).

Member: acyl phosphate:glycerol-3-phosphate acyltransferase (EC 2.3.1.275). Genes: plsY (EDM52_07205, A0A3M8CHV0)
  an acyl phosphate + sn-glycerol 3-phosphate = a 1-acyl-sn-glycero-3-phosphate + phosphate [RHEA:34075]
Member: phosphate acyltransferase (EC 2.3.1.274). Genes: plsX (EDM52_03415, A0A3M8CLG4)
  a fatty acyl-[ACP] + phosphate = an acyl phosphate + holo-[ACP] [RHEA:42292]
